Organism: Trichinella nativa. Proteins placed by automatic annotation (unreviewed entries).

Sub-pathway: D-glyceraldehyde 3-phosphate and acetaldehyde from 2-deoxy-alpha-D-ribose 1-phosphate
Step 2 of 2: deoxyribose-phosphate aldolase (EC 4.1.2.4). Genes: T02_13583 (A0A0V1KPY7)
  2-deoxy-D-ribose 5-phosphate = D-glyceraldehyde 3-phosphate + acetaldehyde [RHEA:12821]

Pathway: 2-deoxy-D-ribose 1-phosphate degradation (carbohydrate degradation) in Trichinella nativa.
